L-cysteine biosynthesis in Cupriavidus gilardii J11

Class: Amino-acid biosynthesis. Proteins placed by automatic annotation (unreviewed entries).

Sub-pathway: L-cysteine from L-serine
Step 1 of 2: serine O-acetyltransferase (EC 2.3.1.30). Genes: L602_001300000480 (A0A562BST7)
  L-serine + acetyl-CoA = O-acetyl-L-serine + CoA [RHEA:24560]
Step 2 of 2: cysteine synthase (EC 2.5.1.47). Genes: L602_006200000070 (A0A562B367)
  O-acetyl-L-serine + hydrogen sulfide = L-cysteine + acetate [RHEA:14829]
